One subsystem of AGORA2 Melainabacterium MEL A1, a genome-scale metabolic model of Melainabacterium MEL A1, version 2.01: 94 reactions and 9 genes.
Reactions are grouped by the subsystem they have in other AGORA2 strains.

1. 14-methyl-hexa-decanoyl-ACP[acyl-carrier-protein] transferase, EC 2.3.1.180
   14-methyl-hexa-decanoyl-ACP + CoA <-> acyl carrier protein + fa12coa,Anteiso-C17:0 CoA Anteisoheptadecanoyl-CoA  (cytoplasm)
   Genes: 6666666.50238.peg.1030
   MetaNetX MNXR53361

2. 2-methylbutanoyl-CoA[acyl-carrier-protein] transferase, EC 2.3.1.180
   2-methylbutanoyl-CoA(4-) + acyl carrier protein <-> 2-methylbutanoyl-ACP,2-methylbutyryl-ACP + CoA  (cytoplasm)
   Genes: 6666666.50238.peg.1030
   MetaNetX MNXR53357

3. 12-methyl-tetra-decanoyl-ACP[acyl-carrier-protein] transferase, EC 2.3.1.180
   12-methyl-tetra-decanoyl-ACP + CoA <-> acyl carrier protein + fa4coa,Anteiso-C15:0 CoA Anteisopentadecanoyl-CoA  (cytoplasm)
   Genes: 6666666.50238.peg.1030
   MetaNetX MNXR53360

4. 2-methylpropionyl-CoA[acyl-carrier-protein] transferase, EC 2.3.1.180
   acyl carrier protein + isobutyryl-CoA(4-) <-> 2-methylpropionyl-ACP,isobutyryl-ACP + CoA  (cytoplasm)
   Genes: 6666666.50238.peg.1030
   MetaNetX MNXR53359

5. 14-methyl-pentadecanoyl-ACP[acyl-carrier-protein] transferase, EC 2.3.1.180
   14-methyl-pentadecanoyl-ACP + CoA <-> acyl carrier protein + fa6coa,Iso-C16:0 CoA Isohexadecanoyl-CoA  (cytoplasm)
   Genes: 6666666.50238.peg.1030
   MetaNetX MNXR53365

6. 15-methyl-hexa-decanoyl-ACP[acyl-carrier-protein] transferase, EC 2.3.1.180
   15-methyl-hexa-decanoyl-ACP + CoA <-> acyl carrier protein + fa11coa, Iso-C17:0 CoA Isoheptadecanoyl-CoA  (cytoplasm)
   Genes: 6666666.50238.peg.1030
   MetaNetX MNXR53363

7. 13-methyl-tetra-decanoyl-ACP[acyl-carrier-protein] transferase, EC 2.3.1.180
   13-methyl-tetra-decanoyl-ACP + CoA <-> acyl carrier protein + fa3coa,Iso-C15:0 CoA Isopentadecanoyl-CoA  (cytoplasm)
   Genes: 6666666.50238.peg.1030
   MetaNetX MNXR53362

8. 12-methyl-tridecanoyl-ACP[acyl-carrier-protein] transferase, EC 2.3.1.180
   12-methyl-tridecanoyl-ACP + CoA <-> acyl carrier protein + fa1coa,Iso-C14:0 CoA Isotetradecanoyl-CoA  (cytoplasm)
   Genes: 6666666.50238.peg.1030
   MetaNetX MNXR53364

9. 3-methylbutanoyl-CoA[acyl-carrier-protein] transferase, EC 2.3.1.180
   acyl carrier protein + Isovaleryl-CoA <-> 3-methylbutanoyl-ACP,isovaleryl-ACP + CoA  (cytoplasm)
   Genes: 6666666.50238.peg.1030
   MetaNetX MNXR53358

10. hexadecanoyl-ACP[acyl-carrier-protein] transferase, EC 2.3.1.180
   CoA + Palmitoyl-ACP (n-C16:0ACP) <-> acyl carrier protein + Palmitoyl-CoA (n-C16:0CoA)  (cytoplasm)
   Genes: 6666666.50238.peg.1030
   MetaNetX MNXR78083

11. stearyl-ACP[acyl-carrier-protein] transferase, EC 2.3.1.180
   CoA + Octadecanoyl-ACP (n-C18:0ACP) <-> acyl carrier protein + Stearoyl-CoA (n-C18:0CoA)  (cytoplasm)
   Genes: 6666666.50238.peg.1030
   MetaNetX MNXR53368

12. tetradecanoyl-ACP[acyl-carrier-protein] transferase, EC 2.3.1.180
   CoA + Myristoyl-ACP (n-C14:0ACP) <-> acyl carrier protein + Tetradecanoyl-CoA (n-C14:0CoA)  (cytoplasm)
   Genes: 6666666.50238.peg.1030
   MetaNetX MNXR53366

13. myristoyl-1-acylglycerol-3-phosphate O-acyltransferase, EC 2.3.1.51
   1-tetradecanoyl-sn-glycerol 3-phosphate + Tetradecanoyl-CoA (n-C14:0CoA) -> CoA + 1,2-ditetradecanoyl-sn-glycerol 3-phosphate  (cytoplasm)
   Genes: 6666666.50238.peg.36 or 6666666.50238.peg.35
   MetaNetX MNXR94333

14. CDP-diacylglycerol synthetase (n-C14:0), EC 2.7.7.41
   CTP + H+ + 1,2-ditetradecanoyl-sn-glycerol 3-phosphate -> CDP-1,2-ditetradecanoylglycerol + Diphosphate  (cytoplasm)
   Genes: 6666666.50238.peg.1512
   MetaNetX MNXR82152

15. Phosphatidylglycerol synthase (n-C14:0), EC 2.7.8.5
   CDP-1,2-ditetradecanoylglycerol + Glycerol 3-phosphate -> CMP + H+ + Phosphatidylglycerophosphate (ditetradecanoyl, n-C14:0)  (cytoplasm)
   Genes: 6666666.50238.peg.77
   MetaNetX MNXR69693

16. stearoyl-1-acylglycerol-3-phosphate O-acyltransferase, EC 2.3.1.51
   1-octadecanoyl-sn-glycerol 3-phosphate + Stearoyl-CoA (n-C18:0CoA) -> CoA + 1,2-dioctadecanoyl-sn-glycerol 3-phosphate  (cytoplasm)
   Genes: 6666666.50238.peg.36 or 6666666.50238.peg.35
   MetaNetX MNXR94334

17. CDP-diacylglycerol synthetase (n-C18:0), EC 2.7.7.41
   CTP + H+ + 1,2-dioctadecanoyl-sn-glycerol 3-phosphate -> CDP-1,2-dioctadecanoylglycerol + Diphosphate  (cytoplasm)
   Genes: 6666666.50238.peg.1512
   MetaNetX MNXR82154

18. Phosphatidylglycerol synthase (n-C18:0), EC 2.7.8.5
   CDP-1,2-dioctadecanoylglycerol + Glycerol 3-phosphate -> CMP + H+ + Phosphatidylglycerophosphate (dioctadecanoyl, n-C18:0)  (cytoplasm)
   Genes: 6666666.50238.peg.77
   MetaNetX MNXR69698

19. phosphatidylglycerol phosphate phosphatase (n-C18:0), EC 3.1.3.27
   H2O + Phosphatidylglycerophosphate (dioctadecanoyl, n-C18:0) -> Phosphatidylglycerol (dioctadecanoyl, n-C18:0) + phosphate  (cytoplasm)
   MetaNetX MNXR69686

20. stearoyl-cardiolipin synthase, EC 2.7.8.-
   2 Phosphatidylglycerol (dioctadecanoyl, n-C18:0) <-> cardiolipin (tetraoctadecanoyl, n-C18:0) + Glycerol  (cytoplasm)
   MetaNetX MNXR80555

21. anteisoheptadecanoyl-cardiolipin synthase, EC 2.7.8.-
   2 Phosphatidylglycerol (14-methyl-hexadecanoyl, anteiso-C17) <-> cardiolipin (14-methyl-hexadecanoyl, anteiso-C17) + Glycerol  (cytoplasm)
   MetaNetX MNXR80557

22. isoheptadecanoyl-cardiolipin synthase, EC 2.7.8.-
   2 Phosphatidylglycerol (15-methyl-hexadecanoyl, iso-C17) <-> cardiolipin (15-methyl-hexadecanoyl, iso-C17) + Glycerol  (cytoplasm)
   MetaNetX MNXR80556

23. Phosphatidylserine syntase (n-C18:0), EC 2.7.8.8
   CDP-1,2-dioctadecanoylglycerol + L-serine -> CMP + H+ + phosphatidylserine (dioctadecanoyl, n-C18:0)  (cytoplasm)
   MetaNetX MNXR69817

24. Phosphatidylserine decarboxylase (n-C18:0), EC 4.1.1.65
   H+ + phosphatidylserine (dioctadecanoyl, n-C18:0) -> CO2 + phosphatidylethanolamine (dioctadecanoyl, n-C18:0)  (cytoplasm)
   MetaNetX MNXR69806

25. palmitoyl-1-acylglycerol-3-phosphate O-acyltransferase, EC 2.3.1.51
   1-hexadecanoyl-sn-glycerol 3-phosphate + Palmitoyl-CoA (n-C16:0CoA) -> CoA + 1,2-dihexadecanoyl-sn-glycerol 3-phosphate  (cytoplasm)
   Genes: 6666666.50238.peg.36 or 6666666.50238.peg.35
   MetaNetX MNXR94332

26. CDP-diacylglycerol synthetase (n-C16:0), EC 2.7.7.41
   CTP + H+ + 1,2-dihexadecanoyl-sn-glycerol 3-phosphate -> CDP-1,2-dihexadecanoylglycerol + Diphosphate  (cytoplasm)
   Genes: 6666666.50238.peg.1512
   MetaNetX MNXR82153

27. Phosphatidylglycerol synthase (n-C16:0), EC 2.7.8.5
   CDP-1,2-dihexadecanoylglycerol + Glycerol 3-phosphate -> CMP + H+ + Phosphatidylglycerophosphate (dihexadecanoyl, n-C16:0)  (cytoplasm)
   Genes: 6666666.50238.peg.77
   MetaNetX MNXR69695

28. isotetradecanoyl-1-acylglycerol-3-phosphate O-acyltransferase, EC 2.3.1.51
   1-isotetradecanoyl-sn-glycerol 3-phosphate (12-methyl-tridecanoyl, iso-C14) + fa1coa,Iso-C14:0 CoA Isotetradecanoyl-CoA -> CoA + H+ + 1,2-diisotetradecanoyl-sn-glycerol 3-phosphate (12-methyl-tridecanoyl, iso-C14)  (cytoplasm)
   Genes: 6666666.50238.peg.36 or 6666666.50238.peg.35
   MetaNetX MNXR28673

29. isotetradecanoyl-phosphatidate cytidylyltransferase, EC 2.7.7.41
   CTP + H+ + 1,2-diisotetradecanoyl-sn-glycerol 3-phosphate (12-methyl-tridecanoyl, iso-C14) -> CDP-1,2-diisotetradecanoylglycerol (12-methyl-tridecanoyl, iso-C14) + Diphosphate  (cytoplasm)
   Genes: 6666666.50238.peg.1512
   MetaNetX MNXR80503

30. isotetradecanoyl-CDPdiacylglycerolsn-glycerol-3-phosphate 3-phosphatidyltransferase, EC 2.7.8.5
   CDP-1,2-diisotetradecanoylglycerol (12-methyl-tridecanoyl, iso-C14) + Glycerol 3-phosphate -> CMP + H+ + Phosphatidylglycerophosphate (12-methyltridecanoyl, iso-C14)  (cytoplasm)
   Genes: 6666666.50238.peg.77
   MetaNetX MNXR28718

31. isotetradecanoyl-glycerol-3-phosphate O-acyltransferase, EC 2.3.1.15
   Glycerol 3-phosphate + H+ + fa1coa,Iso-C14:0 CoA Isotetradecanoyl-CoA -> 1-isotetradecanoyl-sn-glycerol 3-phosphate (12-methyl-tridecanoyl, iso-C14) + CoA  (cytoplasm)
   Genes: 6666666.50238.peg.846 and 6666666.50238.peg.1033
   MetaNetX MNXR28664

32. isopentadecanoyl-1-acylglycerol-3-phosphate O-acyltransferase, EC 2.3.1.51
   1-isopentadecanoyl-sn-glycerol 3-phosphate (13-methyl-tetradecanoyl, iso-C15) + fa3coa,Iso-C15:0 CoA Isopentadecanoyl-CoA -> CoA + H+ + 1,2-diisopentadecanoyl-sn-glycerol 3-phosphate (13-methyl-tetradecanoyl, iso-C15)  (cytoplasm)
   Genes: 6666666.50238.peg.36 or 6666666.50238.peg.35
   MetaNetX MNXR28674

33. isopentadecanoyl-phosphatidate cytidylyltransferase, EC 2.7.7.41
   CTP + H+ + 1,2-diisopentadecanoyl-sn-glycerol 3-phosphate (13-methyl-tetradecanoyl, iso-C15) -> CDP-1,2-diisopentadecanoylglycerol (13-methyl-tetradecanoyl, iso-C15) + Diphosphate  (cytoplasm)
   Genes: 6666666.50238.peg.1512
   MetaNetX MNXR80504

34. isopentadecanoyl-CDPdiacylglycerolsn-glycerol-3-phosphate 3-phosphatidyltransferase, EC 2.7.8.5
   CDP-1,2-diisopentadecanoylglycerol (13-methyl-tetradecanoyl, iso-C15) + Glycerol 3-phosphate -> CMP + H+ + Phosphatidylglycerophosphate (13-methyltetradecanoyl, iso-C15)  (cytoplasm)
   Genes: 6666666.50238.peg.77
   MetaNetX MNXR28719

35. isopentadecanoyl-glycerol-3-phosphate O-acyltransferase, EC 2.3.1.15
   Glycerol 3-phosphate + H+ + fa3coa,Iso-C15:0 CoA Isopentadecanoyl-CoA -> 1-isopentadecanoyl-sn-glycerol 3-phosphate (13-methyl-tetradecanoyl, iso-C15) + CoA  (cytoplasm)
   Genes: 6666666.50238.peg.846 and 6666666.50238.peg.1033
   MetaNetX MNXR28665

36. isoheptadecanoyl-1-acylglycerol-3-phosphate O-acyltransferase, EC 2.3.1.51
   1-isoheptadecanoyl-sn-glycerol 3-phosphate (15-methyl-hexadecanoyl, iso-C17) + fa11coa, Iso-C17:0 CoA Isoheptadecanoyl-CoA -> CoA + 1,2-diisoheptadecanoyl-sn-glycerol 3-phosphate (15-methyl-hexadecanoyl, iso-C17)  (cytoplasm)
   Genes: 6666666.50238.peg.36 or 6666666.50238.peg.35
   MetaNetX MNXR28672

37. isoheptadecanoyl-phosphatidate cytidylyltransferase, EC 2.7.7.41
   CTP + H+ + 1,2-diisoheptadecanoyl-sn-glycerol 3-phosphate (15-methyl-hexadecanoyl, iso-C17) -> CDP-1,2-diisoheptadecanoylglycerol (15-methyl-hexadecanoyl, iso-C17) + Diphosphate  (cytoplasm)
   Genes: 6666666.50238.peg.1512
   MetaNetX MNXR80501

38. isoheptadecanoyl-CDPdiacylglycerolsn-glycerol-3-phosphate 3-phosphatidyltransferase, EC 2.7.8.5
   CDP-1,2-diisoheptadecanoylglycerol (15-methyl-hexadecanoyl, iso-C17) + Glycerol 3-phosphate -> CMP + H+ + Phosphatidylglycerophosphate (15-methyl-hexadecanoyl, iso-C17)  (cytoplasm)
   Genes: 6666666.50238.peg.77
   MetaNetX MNXR28716

39. isoheptadecanoyl-Phosphatidylglycerophosphate phosphohydrolase, EC 3.1.3.27
   H2O + Phosphatidylglycerophosphate (15-methyl-hexadecanoyl, iso-C17) -> Phosphatidylglycerol (15-methyl-hexadecanoyl, iso-C17) + phosphate  (cytoplasm)
   MetaNetX MNXR28722

40. isoheptadecanoyl-CDPdiacylglycerol-serine O-phosphatidyltransferase, EC 2.7.8.8
   CDP-1,2-diisoheptadecanoylglycerol (15-methyl-hexadecanoyl, iso-C17) + L-serine -> CMP + H+ + Phosphatidylserine (15-methyl-hexadecanoyl, iso-C17)  (cytoplasm)
   MetaNetX MNXR28683

41. isoheptadecanoyl-phosphatidylserine decarboxylase, EC 4.1.1.65
   H+ + Phosphatidylserine (15-methyl-hexadecanoyl, iso-C17) -> CO2 + Phosphatidylethanolamine (15-methyl-hexadecanoyl, iso-C17)  (cytoplasm)
   MetaNetX MNXR28689

42. isoheptadecanoyl-glycerol-3-phosphate O-acyltransferase, EC 2.3.1.15
   Glycerol 3-phosphate + fa11coa, Iso-C17:0 CoA Isoheptadecanoyl-CoA -> 1-isoheptadecanoyl-sn-glycerol 3-phosphate (15-methyl-hexadecanoyl, iso-C17) + CoA  (cytoplasm)
   Genes: 6666666.50238.peg.846 and 6666666.50238.peg.1033
   MetaNetX MNXR28662

43. isohexadecanoyl-1-acylglycerol-3-phosphate O-acyltransferase, EC 2.3.1.51
   1-isohexadecanoyl-sn-glycerol 3-phosphate (14-methyl-pentadecanoyl, iso-C16) + fa6coa,Iso-C16:0 CoA Isohexadecanoyl-CoA -> CoA + H+ + 1,2-diisohexadecanoyl-sn-glycerol 3-phosphate (14-methyl-pentadecanoyl, iso-C16)  (cytoplasm)
   Genes: 6666666.50238.peg.36 or 6666666.50238.peg.35
   MetaNetX MNXR28676

44. isohexadecanoyl-phosphatidate cytidylyltransferase, EC 2.7.7.41
   CTP + H+ + 1,2-diisohexadecanoyl-sn-glycerol 3-phosphate (14-methyl-pentadecanoyl, iso-C16) -> CDP-1,2-diisohexadecanoylglycerol (14-methyl-pentadecanoyl, iso-C16) + Diphosphate  (cytoplasm)
   Genes: 6666666.50238.peg.1512
   MetaNetX MNXR80506

45. isohexadecanoyl-CDPdiacylglycerolsn-glycerol-3-phosphate 3-phosphatidyltransferase, EC 2.7.8.5
   CDP-1,2-diisohexadecanoylglycerol (14-methyl-pentadecanoyl, iso-C16) + Glycerol 3-phosphate -> CMP + H+ + Phosphatidylglycerophosphate (14-methylpentadecanoyl, iso-C16)  (cytoplasm)
   Genes: 6666666.50238.peg.77
   MetaNetX MNXR28721

46. isohexadecanoyl-glycerol-3-phosphate O-acyltransferase, EC 2.3.1.15
   Glycerol 3-phosphate + H+ + fa6coa,Iso-C16:0 CoA Isohexadecanoyl-CoA -> 1-isohexadecanoyl-sn-glycerol 3-phosphate (14-methyl-pentadecanoyl, iso-C16) + CoA  (cytoplasm)
   Genes: 6666666.50238.peg.846 and 6666666.50238.peg.1033
   MetaNetX MNXR28667

47. anteisopentadecanoyl-1-acylglycerol-3-phosphate O-acyltransferase, EC 2.3.1.51
   1-anteisopentadecanoyl-sn-glycerol 3-phosphate (12-methyl-tetradecanoyl, anteiso-C15) + fa4coa,Anteiso-C15:0 CoA Anteisopentadecanoyl-CoA -> CoA + H+ + 1,2-dianteisopentadecanoyl-sn-glycerol 3-phosphate (12-methyl-tetradecanoyl, anteiso-C15)  (cytoplasm)
   Genes: 6666666.50238.peg.36 or 6666666.50238.peg.35
   MetaNetX MNXR28675

48. anteisopentadecanoyl-phosphatidate cytidylyltransferase, EC 2.7.7.41
   CTP + H+ + 1,2-dianteisopentadecanoyl-sn-glycerol 3-phosphate (12-methyl-tetradecanoyl, anteiso-C15) -> CDP-1,2-dianteisopentadecanoylglycerol (12-methyl-tetradecanoyl, anteiso-C15) + Diphosphate  (cytoplasm)
   Genes: 6666666.50238.peg.1512
   MetaNetX MNXR80505

49. anteisopentadecanoyl-CDPdiacylglycerolsn-glycerol-3-phosphate 3-phosphatidyltransferase, EC 2.7.8.5
   CDP-1,2-dianteisopentadecanoylglycerol (12-methyl-tetradecanoyl, anteiso-C15) + Glycerol 3-phosphate -> CMP + H+ + Phosphatidylglycerophosphate (12-methyl-tetradecanoyl, anteiso-C15)  (cytoplasm)
   Genes: 6666666.50238.peg.77
   MetaNetX MNXR28720

50. anteisopentadecanoyl-glycerol-3-phosphate O-acyltransferase, EC 2.3.1.15
   fa4coa,Anteiso-C15:0 CoA Anteisopentadecanoyl-CoA + Glycerol 3-phosphate + H+ -> 1-anteisopentadecanoyl-sn-glycerol 3-phosphate (12-methyl-tetradecanoyl, anteiso-C15) + CoA  (cytoplasm)
   Genes: 6666666.50238.peg.846 and 6666666.50238.peg.1033
   MetaNetX MNXR28666

51. anteisoheptadecanoyl-1-acylglycerol-3-phosphate O-acyltransferase, EC 2.3.1.51
   1-anteisoheptadecanoyl-sn-glycerol 3-phosphate (14-methyl-hexadecanoyl, anteiso-C17) + fa12coa,Anteiso-C17:0 CoA Anteisoheptadecanoyl-CoA -> CoA + 1,2-dianteisoheptadecanoyl-sn-glycerol 3-phosphate (14-methyl-hexadecanoyl, anteiso-C17)  (cytoplasm)
   Genes: 6666666.50238.peg.36 or 6666666.50238.peg.35
   MetaNetX MNXR28671

52. anteisoheptadecanoyl-phosphatidate cytidylyltransferase, EC 2.7.7.41
   CTP + H+ + 1,2-dianteisoheptadecanoyl-sn-glycerol 3-phosphate (14-methyl-hexadecanoyl, anteiso-C17) -> CDP-1,2-dianteisoheptadecanoylglycerol (14-methyl-hexadecanoyl, anteiso-C17) + Diphosphate  (cytoplasm)
   Genes: 6666666.50238.peg.1512
   MetaNetX MNXR80502

53. anteisoheptadecanoyl-CDPdiacylglycerolsn-glycerol-3-phosphate 3-phosphatidyltransferase, EC 2.7.8.5
   CDP-1,2-dianteisoheptadecanoylglycerol (14-methyl-hexadecanoyl, anteiso-C17) + Glycerol 3-phosphate -> CMP + H+ + Phosphatidylglycerophosphate (14-methyl-hexadecanoyl, anteiso-C17)  (cytoplasm)
   Genes: 6666666.50238.peg.77
   MetaNetX MNXR28717

54. anteisoheptadecanoyl-Phosphatidylglycerophosphate phosphohydrolase, EC 3.1.3.27
   H2O + Phosphatidylglycerophosphate (14-methyl-hexadecanoyl, anteiso-C17) -> Phosphatidylglycerol (14-methyl-hexadecanoyl, anteiso-C17) + phosphate  (cytoplasm)
   MetaNetX MNXR28723

55. anteisoheptadecanoyl-CDPdiacylglycerol-serine O-phosphatidyltransferase, EC 2.7.8.8
   CDP-1,2-dianteisoheptadecanoylglycerol (14-methyl-hexadecanoyl, anteiso-C17) + L-serine -> CMP + H+ + Phosphatidylserine (14-methyl-hexadecanoyl, anteiso-C17)  (cytoplasm)
   MetaNetX MNXR28684

56. anteisoheptadecanoyl-phosphatidylserine decarboxylase, EC 4.1.1.65
   H+ + Phosphatidylserine (14-methyl-hexadecanoyl, anteiso-C17) -> CO2 + Phosphatidylethanolamine (14-methyl-hexadecanoyl, anteiso-C17)  (cytoplasm)
   MetaNetX MNXR28690

57. anteisoheptadecanoyl-glycerol-3-phosphate O-acyltransferase, EC 2.3.1.15
   fa12coa,Anteiso-C17:0 CoA Anteisoheptadecanoyl-CoA + Glycerol 3-phosphate -> 1-anteisoheptadecanoyl-sn-glycerol 3-phosphate (14-methyl-hexadecanoyl, anteiso-C17) + CoA  (cytoplasm)
   Genes: 6666666.50238.peg.846 and 6666666.50238.peg.1033
   MetaNetX MNXR28663

58. diacylglycerol kinase (n-C12:0), EC 2.7.1.107
   1,2-Diacyl-sn-glycerol (didodecanoyl, n-C12:0) + ATP -> ADP + H+ + 1,2-didodecanoyl-sn-glycerol 3-phosphate  (cytoplasm)
   Genes: 6666666.50238.peg.8
   MetaNetX MNXR94179

59. CDP-diacylglycerol synthetase (n-C12:0), EC 2.7.7.41
   CTP + H+ + 1,2-didodecanoyl-sn-glycerol 3-phosphate -> CDP-1,2-didodecanoylglycerol + Diphosphate  (cytoplasm)
   Genes: 6666666.50238.peg.1512
   MetaNetX MNXR68647

60. Phosphatidylglycerol synthase (n-C12:0), EC 2.7.8.5
   CDP-1,2-didodecanoylglycerol + Glycerol 3-phosphate -> CMP + H+ + Phosphatidylglycerophosphate (didodecanoyl, n-C12:0)  (cytoplasm)
   Genes: 6666666.50238.peg.77
   MetaNetX MNXR69692

61. diacylglycerol kinase (n-C14:0), EC 2.7.1.107
   1,2-Diacyl-sn-glycerol (ditetradecanoyl, n-C14:0) + ATP -> ADP + H+ + 1,2-ditetradecanoyl-sn-glycerol 3-phosphate  (cytoplasm)
   Genes: 6666666.50238.peg.8
   MetaNetX MNXR94180

62. diacylglycerol kinase (n-C14:1), EC 2.7.1.107
   1,2-Diacyl-sn-glycerol (ditetradec-7-enoyl, n-C14:1) + ATP -> ADP + H+ + 1,2-ditetradec-7-enoyl-sn-glycerol 3-phosphate  (cytoplasm)
   Genes: 6666666.50238.peg.8
   MetaNetX MNXR94181

63. CDP-diacylglycerol synthetase (n-C14:1), EC 2.7.7.41
   CTP + H+ + 1,2-ditetradec-7-enoyl-sn-glycerol 3-phosphate -> CDP-1,2-ditetradec-7-enoylglycerol + Diphosphate  (cytoplasm)
   Genes: 6666666.50238.peg.1512
   MetaNetX MNXR68649

64. Phosphatidylglycerol synthase (n-C14:1), EC 2.7.8.5
   CDP-1,2-ditetradec-7-enoylglycerol + Glycerol 3-phosphate -> CMP + H+ + Phosphatidylglycerophosphate (ditetradec-7-enoyl, n-C14:1)  (cytoplasm)
   Genes: 6666666.50238.peg.77
   MetaNetX MNXR69694

65. diacylglycerol kinase (n-C16:0), EC 2.7.1.107
   1,2-Diacyl-sn-glycerol (dihexadecanoyl, n-C16:0) + ATP -> ADP + H+ + 1,2-dihexadecanoyl-sn-glycerol 3-phosphate  (cytoplasm)
   Genes: 6666666.50238.peg.8
   MetaNetX MNXR82117

66. diacylglycerol kinase (n-C16:1), EC 2.7.1.107
   1,2-Diacyl-sn-glycerol (dihexadec-9-enoyl, n-C16:1) + ATP -> ADP + H+ + 1,2-dihexadec-9-enoyl-sn-glycerol 3-phosphate  (cytoplasm)
   Genes: 6666666.50238.peg.8
   MetaNetX MNXR94182

67. CDP-diacylglycerol synthetase (n-C16:1), EC 2.7.7.41
   CTP + H+ + 1,2-dihexadec-9-enoyl-sn-glycerol 3-phosphate -> CDP-1,2-dihexadec-9-enoylglycerol + Diphosphate  (cytoplasm)
   Genes: 6666666.50238.peg.1512
   MetaNetX MNXR68652

68. Phosphatidylglycerol synthase (n-C16:1), EC 2.7.8.5
   CDP-1,2-dihexadec-9-enoylglycerol + Glycerol 3-phosphate -> CMP + H+ + Phosphatidylglycerophosphate (dihexadec-9-enoyl, n-C16:1)  (cytoplasm)
   Genes: 6666666.50238.peg.77
   MetaNetX MNXR69697

69. diacylglycerol kinase (n-C18:0), EC 2.7.1.107
   1,2-Diacyl-sn-glycerol (dioctadecanoyl, n-C18:0) + ATP -> ADP + H+ + 1,2-dioctadecanoyl-sn-glycerol 3-phosphate  (cytoplasm)
   Genes: 6666666.50238.peg.8
   MetaNetX MNXR94183

70. diacylglycerol kinase (n-C18:1), EC 2.7.1.107
   1,2-Diacyl-sn-glycerol (dioctadec-11-enoyl, n-C18:1) + ATP -> ADP + H+ + 1,2-dioctadec-11-enoyl-sn-glycerol 3-phosphate  (cytoplasm)
   Genes: 6666666.50238.peg.8
   MetaNetX MNXR94184

71. CDP-diacylglycerol synthetase (n-C18:1), EC 2.7.7.41
   CTP + H+ + 1,2-dioctadec-11-enoyl-sn-glycerol 3-phosphate -> CDP-1,2-dioctadec-11-enoylglycerol + Diphosphate  (cytoplasm)
   Genes: 6666666.50238.peg.1512
   MetaNetX MNXR68654

72. Phosphatidylglycerol synthase (n-C18:1), EC 2.7.8.5
   CDP-1,2-dioctadec-11-enoylglycerol + Glycerol 3-phosphate -> CMP + H+ + Phosphatidylglycerophosphate (dioctadec-11-enoyl, n-C18:1)  (cytoplasm)
   Genes: 6666666.50238.peg.77
   MetaNetX MNXR69699

73. glycerol-3-phosphate acyltransferase (C12:0), EC 2.3.1.15
   Dodecanoyl-ACP (n-C12:0ACP) + Glycerol 3-phosphate -> 1-acyl-sn-glycerol 3-phosphate(2-) + acyl carrier protein  (cytoplasm)
   Genes: 6666666.50238.peg.846 and 6666666.50238.peg.1033
   MetaNetX MNXR55513

74. 1-tetradecanoyl-sn-glycerol 3-phosphate O-acyltransferase (n-C12:0), EC 2.3.1.51
   1-acyl-sn-glycerol 3-phosphate(2-) + Dodecanoyl-ACP (n-C12:0ACP) -> acyl carrier protein + 1,2-didodecanoyl-sn-glycerol 3-phosphate  (cytoplasm)
   Genes: 6666666.50238.peg.36 or 6666666.50238.peg.35
   MetaNetX MNXR68311

75. glycerol-3-phosphate acyltransferase (C14:0), EC 2.3.1.15
   Glycerol 3-phosphate + Myristoyl-ACP (n-C14:0ACP) -> 1-tetradecanoyl-sn-glycerol 3-phosphate + acyl carrier protein  (cytoplasm)
   Genes: 6666666.50238.peg.846 and 6666666.50238.peg.1033
   MetaNetX MNXR69065

76. 1-tetradecanoyl-sn-glycerol 3-phosphate O-acyltransferase (n-C14:0), EC 2.3.1.51
   1-tetradecanoyl-sn-glycerol 3-phosphate + Myristoyl-ACP (n-C14:0ACP) -> acyl carrier protein + 1,2-ditetradecanoyl-sn-glycerol 3-phosphate  (cytoplasm)
   Genes: 6666666.50238.peg.36 or 6666666.50238.peg.35
   MetaNetX MNXR81582

77. glycerol-3-phosphate acyltransferase (C14:1), EC 2.3.1.15
   Glycerol 3-phosphate + cis-tetradec-7-enoyl-[acyl-carrier protein] (n-C14:1) -> 1-tetradec-7-enoyl-sn-glycerol 3-phosphate + acyl carrier protein  (cytoplasm)
   Genes: 6666666.50238.peg.846 and 6666666.50238.peg.1033
   MetaNetX MNXR69066

78. 1-tetradec-7-enoyl-sn-glycerol 3-phosphate O-acyltransferase (n-C14:1), EC 2.3.1.51
   1-tetradec-7-enoyl-sn-glycerol 3-phosphate + cis-tetradec-7-enoyl-[acyl-carrier protein] (n-C14:1) -> acyl carrier protein + 1,2-ditetradec-7-enoyl-sn-glycerol 3-phosphate  (cytoplasm)
   Genes: 6666666.50238.peg.36 or 6666666.50238.peg.35
   MetaNetX MNXR68313

79. glycerol-3-phosphate acyltransferase (C16:0), EC 2.3.1.15
   Glycerol 3-phosphate + Palmitoyl-ACP (n-C16:0ACP) -> 1-hexadecanoyl-sn-glycerol 3-phosphate + acyl carrier protein  (cytoplasm)
   Genes: 6666666.50238.peg.846 and 6666666.50238.peg.1033
   MetaNetX MNXR69067

80. 1-hexadecanoyl-sn-glycerol 3-phosphate O-acyltransferase (n-C16:0), EC 2.3.1.51
   1-hexadecanoyl-sn-glycerol 3-phosphate + Palmitoyl-ACP (n-C16:0ACP) -> acyl carrier protein + 1,2-dihexadecanoyl-sn-glycerol 3-phosphate  (cytoplasm)
   Genes: 6666666.50238.peg.36 or 6666666.50238.peg.35
   MetaNetX MNXR81583

81. glycerol-3-phosphate acyltransferase (C16:1), EC 2.3.1.15
   Glycerol 3-phosphate + cis-hexadec-9-enoyl-[acyl-carrier protein] (n-C16:1) -> 1-hexadec-9-enoyl-sn-glycerol 3-phosphate + acyl carrier protein  (cytoplasm)
   Genes: 6666666.50238.peg.846 and 6666666.50238.peg.1033
   MetaNetX MNXR82925

82. 1-hexadec-7-enoyl-sn-glycerol 3-phosphate O-acyltransferase (n-C16:1), EC 2.3.1.51
   1-hexadec-9-enoyl-sn-glycerol 3-phosphate + cis-hexadec-9-enoyl-[acyl-carrier protein] (n-C16:1) -> acyl carrier protein + 1,2-dihexadec-9-enoyl-sn-glycerol 3-phosphate  (cytoplasm)
   Genes: 6666666.50238.peg.36 or 6666666.50238.peg.35
   MetaNetX MNXR81585

83. glycerol-3-phosphate acyltransferase (C18:0), EC 2.3.1.15
   Glycerol 3-phosphate + Octadecanoyl-ACP (n-C18:0ACP) -> 1-octadecanoyl-sn-glycerol 3-phosphate + acyl carrier protein  (cytoplasm)
   Genes: 6666666.50238.peg.846 and 6666666.50238.peg.1033
   MetaNetX MNXR82926

84. 1-octadecanoyl-sn-glycerol 3-phosphate O-acyltransferase (n-C18:0), EC 2.3.1.51
   1-octadecanoyl-sn-glycerol 3-phosphate + Octadecanoyl-ACP (n-C18:0ACP) -> acyl carrier protein + 1,2-dioctadecanoyl-sn-glycerol 3-phosphate  (cytoplasm)
   Genes: 6666666.50238.peg.36 or 6666666.50238.peg.35
   MetaNetX MNXR81586

85. glycerol-3-phosphate acyltransferase (C18:1), EC 2.3.1.15
   Glycerol 3-phosphate + cis-octadec-11-enoyl-[acyl-carrier protein] (n-C18:1) -> 1-octadec-11-enoyl-sn-glycerol 3-phosphate + acyl carrier protein  (cytoplasm)
   Genes: 6666666.50238.peg.846 and 6666666.50238.peg.1033
   MetaNetX MNXR82928

86. 1-octadec-7-enoyl-sn-glycerol 3-phosphate O-acyltransferase (n-C18:1), EC 2.3.1.51
   1-octadec-11-enoyl-sn-glycerol 3-phosphate + cis-octadec-11-enoyl-[acyl-carrier protein] (n-C18:1) -> acyl carrier protein + 1,2-dioctadec-11-enoyl-sn-glycerol 3-phosphate  (cytoplasm)
   Genes: 6666666.50238.peg.36 or 6666666.50238.peg.35
   MetaNetX MNXR81588

87. Glycerol-3-Phosphate Dehydrogenase (NAD), EC 1.1.1.94
   Glycerol 3-phosphate + NAD+ <-> Dihydroxyacetone phosphate + H+ + NADH  (cytoplasm)
   Genes: 6666666.50238.peg.692
   MetaNetX MNXR2438

88. glycerol-3-phosphate dehydrogenase (NADP), EC 1.1.1.94
   Glycerol 3-phosphate + NADP+ -> Dihydroxyacetone phosphate + H+ + NADPH  (cytoplasm)
   Genes: 6666666.50238.peg.692
   Rhea 11099; KEGG R00844; MetaNetX MNXR99877

89. anteisoheptadecanoyl-Diacylglycerol kinase, EC 2.7.1.107
   1,2-Dianteisoheptadecanoyl-sn-glycerol + ATP -> ADP + H+ + 1,2-dianteisoheptadecanoyl-sn-glycerol 3-phosphate (14-methyl-hexadecanoyl, anteiso-C17)  (cytoplasm)
   Genes: 6666666.50238.peg.8
   MetaNetX MNXR28711

90. anteisopentadecanoyl-Diacylglycerol kinase, EC 2.7.1.107
   1,2-Dianteisopentadecanoyl-sn-glycerol + ATP -> ADP + H+ + 1,2-dianteisopentadecanoyl-sn-glycerol 3-phosphate (12-methyl-tetradecanoyl, anteiso-C15)  (cytoplasm)
   Genes: 6666666.50238.peg.8
   MetaNetX MNXR28714

91. isoheptadecanoyl-Diacylglycerol kinase, EC 2.7.1.107
   1,2-Diisoheptadecanoyl-sn-glycerol + ATP -> ADP + H+ + 1,2-diisoheptadecanoyl-sn-glycerol 3-phosphate (15-methyl-hexadecanoyl, iso-C17)  (cytoplasm)
   Genes: 6666666.50238.peg.8
   MetaNetX MNXR28710

92. isohexadecanoyl-Diacylglycerol kinase, EC 2.7.1.107
   1,2-Diisohexadecanoyl-sn-glycerol + ATP -> ADP + H+ + 1,2-diisohexadecanoyl-sn-glycerol 3-phosphate (14-methyl-pentadecanoyl, iso-C16)  (cytoplasm)
   Genes: 6666666.50238.peg.8
   MetaNetX MNXR28715

93. isopentadecanoyl-Diacylglycerol kinase, EC 2.7.1.107
   1,2-Diisopentadecanoyl-sn-glycerol + ATP -> ADP + H+ + 1,2-diisopentadecanoyl-sn-glycerol 3-phosphate (13-methyl-tetradecanoyl, iso-C15)  (cytoplasm)
   Genes: 6666666.50238.peg.8
   MetaNetX MNXR28713

94. isotetradecanoyl-Diacylglycerol kinase, EC 2.7.1.107
   1,2-Diisotetradecanoyl-sn-glycerol + ATP -> ADP + H+ + 1,2-diisotetradecanoyl-sn-glycerol 3-phosphate (12-methyl-tridecanoyl, iso-C14)  (cytoplasm)
   Genes: 6666666.50238.peg.8
   MetaNetX MNXR28712

Subsystem: Glycerophospholipid metabolism